Organism: Streptomyces griseoruber. Proteins placed by automatic annotation (unreviewed entries).

Sub-pathway: UDP-N-acetyl-alpha-D-glucosamine from N-acetyl-alpha-D-glucosamine 1-phosphate
Step 1 of 1: UDP-N-acetylglucosamine diphosphorylase (EC 2.7.7.23); glucosamine-1-phosphate N-acetyltransferase (EC 2.3.1.157). Genes: glmU (AQJ64_31055, A0A101SQX4)
  N-acetyl-alpha-D-glucosamine 1-phosphate + UTP + H(+) = UDP-N-acetyl-alpha-D-glucosamine + diphosphate [RHEA:13509]
  alpha-D-glucosamine 1-phosphate + acetyl-CoA = N-acetyl-alpha-D-glucosamine 1-phosphate + CoA + H(+) [RHEA:13725]

Pathway: UDP-N-acetyl-alpha-D-glucosamine biosynthesis (nucleotide-sugar biosynthesis) in Streptomyces griseoruber.
